Alanine and aspartate metabolism in Parabacteroides chinchillae DSM 29073
Subsystem of AGORA2 Parabacteroides chinchillae DSM 29073, a genome-scale metabolic model of Parabacteroides chinchillae DSM 29073, version 2.01. It holds 8 reactions and 10 genes.
Reactions are grouped by the subsystem they have in other AGORA2 strains.

1. Alanine dehydrogenase (EC 1.4.1.1)
   L-alanine + H2O + NAD+ <-> H+ + NADH + Ammonium + Pyruvate  (cytoplasm)
   Genes: C4S38_RS10200

2. Alanine Racemase, EC 5.1.1.1
   L-alanine <-> D-alanine  (cytoplasm)
   Genes: C4S38_RS09055

3. D-alanine--D-alanine ligase (EC 6.3.2.4)
   2 D-alanine + ATP -> ADP + D-Alanyl-D-alanine + H+ + phosphate  (cytoplasm)

4. Argininosuccinate Synthase, EC 6.3.4.5
   L-aspartate + ATP + L-citrulline -> AMP + N(omega)-(L-Arginino)succinate + H+ + Diphosphate  (cytoplasm)
   Genes: C4S38_RS12880

5. Argininosuccinate Lyase, EC 4.3.2.1
   N(omega)-(L-Arginino)succinate <-> L-arginine + Fumarate  (cytoplasm)
   Genes: C4S38_RS03225

6. Asparagine Synthase (Glutamine-Hydrolysing), EC 6.3.5.4
   L-aspartate + ATP + L-glutamine + H2O -> AMP + L-asparagine + L-glutamate + H+ + Diphosphate  (cytoplasm)
   Genes: C4S38_RS00800

7. Aspartate Transaminase, EC 2.6.1.1
   2-Oxoglutarate + L-aspartate <-> L-glutamate + Oxaloacetate  (cytoplasm)
   Genes: C4S38_RS10460 or C4S38_RS04830 or C4S38_RS13030 or C4S38_RS10485

8. asparagine synthetase, EC 6.3.1.1
   L-aspartate + ATP + Ammonium -> AMP + L-asparagine + H+ + Diphosphate  (cytoplasm)
   Genes: C4S38_RS03345

Genes: C4S38_RS10200, C4S38_RS09055, C4S38_RS03225, C4S38_RS12880, C4S38_RS00800, C4S38_RS03345, C4S38_RS10460, C4S38_RS04830, C4S38_RS13030, C4S38_RS10485